Biotin biosynthesis in Colletotrichum fioriniae PJ7

Class: Cofactor biosynthesis. Proteins placed by automatic annotation (unreviewed entries).

Other members. Genes: CFIO01_05094 (A0A010QJC5), CFIO01_12087 (A0A010R971)
